Translation factors in Peterkaempfera bronchialis DSM 106435

Genome GCF_003258605.2 (Actinomycetota); 11 of 21 orthologous groups present.

- TufA, Translation elongation factor EF-Tu, a GTPase (COG0050): C7M71_RS11915 (WP_111489775.1, 397 aa)
- Pth, Peptidyl-tRNA hydrolase (COG0193; EC 3.1.1.29): C7M71_RS18795 (WP_111490429.1, 195 aa)
- PrfA, Protein chain release factor RF1 (COG0216): C7M71_RS20700 (WP_111490809.1, 358 aa)
- Efp, Translation elongation factor P (EF-P)/translation initiation factor 5A (eIF-5A) (COG0231): C7M71_RS28440 (WP_111490718.1, 188 aa)
- Tsf, Translation elongation factor EF-Ts (COG0264): C7M71_RS21700 (WP_111492970.1, 278 aa)
- InfC, Translation initiation factor IF-3 (COG0290): C7M71_RS27910 (WP_111494651.1, 232 aa)
- InfA, Translation initiation factor IF-1 (COG0361): C7M71_RS11780 (WP_014144336.1, 73 aa)
- FusA, Translation elongation factor EF-G, a GTPase (COG0480): C7M71_RS11920 (WP_111489774.1, 701 aa)
- InfB, Translation initiation factor IF-2, a GTPase (COG0532): C7M71_RS21930 (WP_114914489.1, 1036 aa)
- PrfB, Protein chain release factor PrfB (COG1186): C7M71_RS10375 (WP_111493495.1, 370 aa), C7M71_RS13010 (WP_111492764.1, 146 aa)
- eRF1, Peptide chain release factor 1 (eRF1) (COG1503): C7M71_RS04570 (WP_111491013.1, 372 aa), C7M71_RS13970 (WP_111492231.1, 382 aa)
Not found in this genome: SUI1 (COG0023), SUI2 (COG1093), GCD2 (COG1184), GCD7 (COG1601), TIF6 (COG1976), EFB1 (COG2092), SelB (COG3276), PrfC (COG4108), TEF1 (COG5256), GCD11 (COG5257)
